Nitrate reduction (assimilation) in Methylomagnum ishizawai

Class: Nitrogen metabolism. Proteins placed by automatic annotation (unreviewed entries).

Other members. Genes: SAMN02949497_4453 (A0A1Y6D308)
